A KEGG organism pathway
Organism: Mariniblastus fucicola (Prokaryotes > Bacteria > Planctomycetota > Mariniblastus)
Derived from the reference map by orthology, which does not show that the pathway is active here.

Reaction sequence 1:
1) Pantothenate => D-4'-Phosphopantothenate. ATP + Pantothenate <=> ADP + D-4'-Phosphopantothenate (R03018, EC 2.7.1.33). Catalysed by type III pantothenate kinase: coaX (MFFC18_10610).
2) D-4'-Phosphopantothenate => (R)-4'-Phosphopantothenoyl-L-cysteine. CTP + D-4'-Phosphopantothenate + L-Cysteine <=> CMP + Diphosphate + (R)-4'-Phosphopantothenoyl-L-cysteine (R04231, EC 6.3.2.5). Catalysed by phosphopantothenoylcysteine decarboxylase / phosphopantothenate---cysteine ligase: coaBC_2 (MFFC18_43830).
3) (R)-4'-Phosphopantothenoyl-L-cysteine => Pantetheine 4'-phosphate. (R)-4'-Phosphopantothenoyl-L-cysteine <=> Pantetheine 4'-phosphate + CO2 (R03269, EC 4.1.1.36). Catalysed by phosphopantothenoylcysteine decarboxylase / phosphopantothenate---cysteine ligase: coaBC_2.
4) Pantetheine 4'-phosphate <=> Dephospho-CoA. ATP + Pantetheine 4'-phosphate <=> Diphosphate + Dephospho-CoA (R03035, EC 2.7.7.3). Catalysed by pantetheine-phosphate adenylyltransferase: coaD (MFFC18_43300).
5) Dephospho-CoA => CoA. ATP + Dephospho-CoA <=> ADP + CoA (R00130, EC 2.7.1.24). Catalysed by dephospho-CoA kinase: coaE (MFFC18_44310).

Reaction sequence 2 (genes listed for only part of it):
1) L-Valine <=> 3-Methyl-2-oxobutanoic acid. L-Valine + 2-Oxoglutarate <=> 3-Methyl-2-oxobutanoic acid + L-Glutamate (R01214, EC 2.6.1.42). Catalysed by branched-chain amino acid aminotransferase: ilvE (MFFC18_40580).
2) 3-Methyl-2-oxobutanoic acid => 2-Dehydropantoate. 5,10-Methylenetetrahydrofolate + 3-Methyl-2-oxobutanoic acid + H2O <=> Tetrahydrofolate + 2-Dehydropantoate (R01226, EC 2.1.2.11). Catalysed by 3-methyl-2-oxobutanoate hydroxymethyltransferase: panB_1 (MFFC18_09900), panB_2 (MFFC18_15380).
3) 2-Dehydropantoate <=> (R)-Pantoate. Reaction R02472. No gene is listed for this step.
4) New starting compound: L-Aspartate => beta-Alanine. L-Aspartate <=> beta-Alanine + CO2 (R00489, EC 4.1.1.11). Catalysed by aspartate 1-decarboxylase: panD (MFFC18_31740).
5) (R)-Pantoate + beta-Alanine => Pantothenate. ATP + (R)-Pantoate + beta-Alanine <=> AMP + Diphosphate + Pantothenate (R02473, EC 6.3.2.1). Catalysed by pantoate--beta-alanine ligase: panC (MFFC18_45570).

Further reactions:
  3-Aminopropanal => beta-Alanine. 3-Aminopropanal + NAD+ + H2O <=> beta-Alanine + NADH + H+ (R00904, EC 1.2.1.3). Catalysed by aldehyde dehydrogenase (NAD+): aldA (MFFC18_28880).
  CoA + Apo-[acyl-carrier protein] => Acyl-carrier protein + Adenosine 3',5'-bisphosphate. CoA + Apo-[acyl-carrier protein] <=> Adenosine 3',5'-bisphosphate + Acyl-carrier protein (R01625, EC 2.7.8.7). Catalysed by holo-[acyl-carrier protein] synthase: acpS (MFFC18_12510); enterobactin synthetase component D / holo-[acyl-carrier protein] synthase: npt (MFFC18_20050).
  Pyruvate => (S)-2-Acetolactate. (S)-2-Acetolactate + CO2 <=> 2 Pyruvate (R00226, EC 2.2.1.6). Catalysed by acetolactate synthase I/II/III large subunit: ilvB (MFFC18_43910); acetolactate synthase I/III small subunit: ilvH (MFFC18_43920).
  (S)-2-Acetolactate => (R)-2,3-Dihydroxy-3-methylbutanoate. (R)-2,3-Dihydroxy-3-methylbutanoate + NADP+ <=> (S)-2-Acetolactate + NADPH + H+ (R04439, EC 1.1.1.86). Catalysed by ketol-acid reductoisomerase: ilvC_1 (MFFC18_06200), ilvC_2 (MFFC18_34760).
  (R)-2,3-Dihydroxy-3-methylbutanoate => 3-Methyl-2-oxobutanoic acid. (R)-2,3-Dihydroxy-3-methylbutanoate <=> 3-Methyl-2-oxobutanoic acid + H2O (R04441, EC 4.2.1.9). Catalysed by dihydroxy-acid dehydratase: ilvD_2 (MFFC18_46830).
  Pantetheine => Pantetheine 4'-phosphate. ATP + Pantetheine <=> ADP + Pantetheine 4'-phosphate (R02971, EC 2.7.1.33). Catalysed by type III pantothenate kinase: coaX.
  N-((R)-Pantothenoyl)-L-cysteine => (R)-4'-Phosphopantothenoyl-L-cysteine. ATP + N-((R)-Pantothenoyl)-L-cysteine <=> ADP + (R)-4'-Phosphopantothenoyl-L-cysteine (R04391, EC 2.7.1.33). Catalysed by type III pantothenate kinase: coaX.

Compounds on the reference map, across all species:
CoA; Pyruvate; L-Aspartate; Adenosine 3',5'-bisphosphate; L-Cysteine; beta-Alanine; Uracil; 3-Methyl-2-oxobutanoic acid; L-Valine; Acyl-carrier protein; 5,6-Dihydrouracil; (R)-Pantoate; Spermine; Pantetheine; Pantothenate; Dephospho-CoA; 2-Dehydropantoate; (R)-4-Dehydropantoate; (R)-3,3-Dimethylmalate; Pantetheine 4'-phosphate; 3-Ureidopropionate; D-4'-Phosphopantothenate; Apo-[acyl-carrier protein]; N-((R)-Pantothenoyl)-L-cysteine; (R)-2,3-Dihydroxy-3-methylbutanoate; (R)-4'-Phosphopantothenoyl-L-cysteine; 3-Aminopropanal; Pantothenol; (S)-2-Acetolactate; (R)-4-Phosphopantoate

Name of this pathway: Pantothenate and CoA biosynthesis - Mariniblastus fucicola
KEGG pathway mff00770
Class: Metabolism > Metabolism of cofactors and vitamins

Modules complete in this genome:
  Valine/isoleucine biosynthesis, pyruvate => valine / 2-oxobutanoate => isoleucine (M00019)
  Coenzyme A biosynthesis, pantothenate => CoA (M00120)

Related pathways:
  Glycolysis / Gluconeogenesis; Pyrimidine metabolism; Alanine, aspartate and glutamate metabolism; Cysteine and methionine metabolism; Arginine and proline metabolism; beta-Alanine metabolism; Propanoate metabolism
